Pathway: Virion - Hepatitis viruses - Dermacentor silvarum
KEGG pathway dsv03272
Organism: Dermacentor silvarum (Eukaryotes > Animals > other Arthropods > Chelicerates)
Derived from the reference map by orthology, which does not show that the pathway is active here.
Class: Genetic Information Processing > Information processing in viruses

## Genes
- Egfr (119442537): LOW QUALITY PROTEIN: epidermal growth factor receptor-like [K04361; EC 2.7.10.1]
- 119449603: scavenger receptor class B member 1-like [K13885]
- 119450487: CD9 antigen isoform X1 [K06508]
- 119450884: CD9 antigen-like [K06460]
- Lamp1 (119441315): lysosome-associated membrane glycoprotein 1 isoform X2 [K06528]
- ALiX (119455563): programmed cell death 6-interacting protein [K12200]
- Ist1 (119460654): IST1 homolog [K19476]
- 119436339: charged multivesicular body protein 1a [K12197]
- Chmp1 (119461618): charged multivesicular body protein 1b-2 [K12197]
- shrb (119465111): charged multivesicular body protein 4b [K12194]
- 119455451: charged multivesicular body protein 7 [K15053]
- Vps4 (119455399): vacuolar protein sorting-associated protein 4 isoform X1 [K12196]
- 119456371: vacuolar protein sorting-associated protein 4A [K12196]
- 119463464: uncharacterized protein LOC119463464 [K12196]
- 119463468: vacuolar protein sorting-associated protein 4B [K12196]
- 119463469: vacuolar protein sorting-associated protein 4A [K12196]
- 119463470: vacuolar protein sorting-associated protein 4B [K12196]
- 119464669: vacuolar protein sorting-associated protein 4 [K12196]
- 119464670: vacuolar protein sorting-associated protein 4A [K12196]
- 119462531: 23 kDa integral membrane protein [K06497]
- 119463028: CD63 antigen [K06497]
- TSG101 (119465127): tumor susceptibility gene 101 protein-like isoform X1 [K12183]
